EMBL GEMs Spirosoma luteum DSM 19990: Putative Transporters
Organism: Spirosoma luteum DSM 19990
3 reactions and 1 gene.
The model file names no subsystems; reactions are grouped by the subsystem or pathway that their identifiers have in BiGG, VMH, KEGG or MetaCyc, so a group may be only a fragment of its pathway.

1. D-glucarate transport via proton symport, reversible
   D-Glucarate [extracellular space] + H+ [extracellular space] ⇌ D-Glucarate [cytosol] + H+ [cytosol]

2. 3-hydroxycinnamic acid transport via proton symport, reversible
   3-hydroxycinnamic acid [extracellular space] + H+ [extracellular space] ⇌ 3-hydroxycinnamic acid [cytosol] + H+ [cytosol]
   Genes: WP_018622326.1

3. 3-(3-hydroxyphenyl)propionate transport via proton symport, reversible
   3-(3-hydroxy-phenyl)propionate [extracellular space] + H+ [extracellular space] ⇌ 3-(3-hydroxy-phenyl)propionate [cytosol] + H+ [cytosol]
   Genes: WP_018622326.1